Pathway: Cyanoamino acid metabolism - Providencia zhejiangensis
KEGG pathway pzn00460
Organism: Providencia zhejiangensis (Prokaryotes > Bacteria > Enterobacteria > Providencia)
The steps and any description are KEGG's general ones. This genome's genes are matched to them by orthology.
Only part of this genome's gene assignments is listed here.
Class: Metabolism > Metabolism of other amino acids

## Reactions
- L-Aspartate => L-Asparagine. ATP + L-Aspartate + Ammonia <=> AMP + Diphosphate + L-Asparagine (R00483, EC 6.3.1.1). Catalysed by aspartate--ammonia ligase: asnA (ACE2AM_00195).
- L-Asparagine => L-Aspartate. L-Asparagine + H2O <=> L-Aspartate + Ammonia (R00485, EC 3.5.1.1). Catalysed by L-asparaginase: ansA (ACE2AM_09510), ansB (ACE2AM_13600).
- 3-Cyano-L-alanine => gamma-Glutamyl-beta-cyanoalanine. 3-Cyano-L-alanine + L-Glutamate <=> gamma-Glutamyl-beta-cyanoalanine + H2O (R03970, EC 2.3.2.2). Catalysed by gamma-glutamyltranspeptidase / glutathione hydrolase: ggt (ACE2AM_03505).
- 3-Aminopropiononitrile => gamma-Glutamyl-beta-aminopropiononitrile. 3-Aminopropiononitrile + L-Glutamate <=> gamma-Glutamyl-beta-aminopropiononitrile + H2O (R03971, EC 2.3.2.2). Catalysed by gamma-glutamyltranspeptidase / glutathione hydrolase: ggt.
- Glycine <=> L-Serine. 5,10-Methylenetetrahydrofolate + Glycine + H2O <=> Tetrahydrofolate + L-Serine (R00945, EC 2.1.2.1). Catalysed by glycine hydroxymethyltransferase: glyA (ACE2AM_07265).
